Hopanoid biosynthesis in Streptomyces coelicoflavus

Class: Secondary metabolite biosynthesis. Proteins placed by automatic annotation (unreviewed entries).

Other members. Genes: shc (G3I46_04620, A0A6N9UDW5)
